Regulon: Vang0217s00080 targets
Species: Vigna angularis
Database: PlantRegMap
Method: promoter motif matches that lie in conserved elements or pass the FunTFBS conservation filter

Targets with a functional binding site (FunTFBS) (65):
Vang0148s00110, Vang09g07890, Vang02g10020, Vang0380s00180, Vang11g15510, Vang06g11800, Vang0065ss00060, Vang0126s00110, Vang0070s00130, Vang02g08040, Vang0599s00090, Vang11g11840, Vang06g07180, Vang0172s00390, Vang0182s00290, Vang05g00830, Vang01g14990, Vang0349s00140, Vang05g08280, Vang10g00030, Vang07g03080, Vang07g04920, Vang0045ss00820, Vang0497s00080, Vang10g03020,
Vang02g02820, Vang0017s01100, Vang04g16140, Vang06g25720, Vang04g02620, Vang11g01530, Vang02g09760, Vang0607s00030, Vang08g01350, Vang06g13240, Vang0004ss00760, Vang06g24560, Vang02g10460, Vang0065s00550, Vang0022ss01060, Vang0394s00070, Vang04g15930, Vang03g00630, Vang0039ss01710, Vang10g04430, Vang09g08720, Vang06g04860, Vang10g03980, Vang01g13140, Vang05g01960,
Vang08g01750, Vang0204s00350, Vang0638s00040, Vang02g02380, Vang0038s00350, Vang02g04190, Vang0013ss01220, Vang10g06470, Vang0070s00750, Vang0005s00770, Vang11g18940, Vang01g00960, Vang09g04840, Vang06g01240, Vang06g21690

Targets with a motif in a conserved element (190):
Vang0002ss00850, Vang0002ss01800, Vang0004ss00180, Vang0004ss00660, Vang0004ss01230, Vang0010ss00090, Vang0010ss01380, Vang0010ss01810, Vang0011ss00270, Vang0021ss00020, Vang0021ss00510, Vang0027ss00320, Vang0029ss00220, Vang0029ss00590, Vang0032ss01060, Vang0039ss00700, Vang0039ss01490, Vang0041s00350, Vang0041s00510, Vang0045ss00210, Vang0045ss00470, Vang0045ss01060, Vang0045ss01380, Vang0052ss00220, Vang0053ss00050,
Vang0057ss00100, Vang0057ss01190, Vang0057ss01330, Vang0057ss01980, Vang0057ss02280, Vang0062ss00350, Vang0063ss01110, Vang0069ss01160, Vang0069ss01170, Vang0069ss01790, Vang0071ss00020, Vang0071ss00330, Vang0071ss00950, Vang0071ss00960, Vang0082s00530, Vang0114s00160, Vang0121s00010, Vang0145s00690, Vang0164s00320, Vang0172s00320, Vang0173s00140, Vang0173s00200, Vang0174s00290, Vang0176s00020, Vang01g01670,
Vang01g05970, Vang01g06710, Vang01g12880, Vang01g13710, Vang01g14420, Vang01g14880, Vang01g18090, Vang01g18310, Vang0205s00230, Vang0216s00420, Vang0236s00340, Vang02g00220, Vang02g00360, Vang02g02870, Vang02g06890, Vang02g09160, Vang02g14230, Vang02g14440, Vang0349s00130, Vang03g01850, Vang03g03960, Vang03g04310, Vang03g06730, Vang03g06780, Vang03g07410,
Vang03g09700, Vang03g14340, Vang03g14800, Vang04g00230, Vang04g02820, Vang04g03590, Vang04g05960, Vang04g06870, Vang04g06890, Vang04g07450, Vang04g12930, Vang04g12960, Vang04g13430, Vang04g13500, Vang04g13580, Vang04g14010, Vang04g15170, Vang04g15610, Vang04g16300, Vang04g16620, Vang0531s00070, Vang05g00240, Vang05g02840, Vang05g02860, Vang05g04610,
Vang05g04740, Vang05g05630, Vang05g05650, Vang05g08010, Vang05g08060, Vang05g08950, Vang05g10220, Vang05g10580, Vang05g10670, Vang05g10690, Vang0609s00010, Vang0609s00060, Vang0652s00030, Vang0684s00040, Vang0692s00050, Vang0697s00020, Vang06g00440, Vang06g02240, Vang06g02250, Vang06g02430, Vang06g03680, Vang06g03790, Vang06g06680, Vang06g06740, Vang06g08130,
Vang06g08530, Vang06g09370, Vang06g09560, Vang06g10540, Vang06g11640, Vang06g11900, Vang06g12830, Vang06g14460, Vang06g15240, Vang06g15760, Vang06g19160, Vang06g20150, Vang06g20580, Vang06g25970, Vang0761s00010, Vang0764s00060, Vang0795s00040, Vang07g00970, Vang07g01690, Vang07g01890, Vang07g02280, Vang07g03000, Vang07g03700, Vang07g03900, Vang07g05900,
Vang07g05930, Vang07g06140, Vang07g07680, Vang07g08210, Vang08g00040, Vang0900s00020, Vang0908s00010, Vang0985s00010, Vang09g02620, Vang09g03130, Vang09g03260, Vang09g04820, Vang1045s00010, Vang10g01830, Vang10g02560, Vang10g05940, Vang10g06460, Vang10g06610, Vang1189s00020, Vang11g00020, Vang11g00660, Vang11g05460, Vang11g06000, Vang11g06640, Vang11g06980,
Vang11g08600, Vang11g09020, Vang11g10200, Vang11g10620, Vang11g10810, Vang11g12860, Vang11g13550, Vang11g13650, Vang11g14750, Vang11g15260, Vang11g15710, Vang11g17420, Vang11g17430, Vang11g17480, Vang11g17840
